Valine, leucine, and isoleucine metabolism in Bacillus cereus subsp cytotoxis NVH 391 98
Subsystem of AGORA2 Bacillus cereus subsp cytotoxis NVH 391 98, a genome-scale metabolic model of Bacillus cereus subsp cytotoxis NVH 391 98, version 2.01. It holds 46 reactions and 43 genes.

1. (S)-2-methylbutanoyl-CoA:enzyme N6-(dihydrolipoyl)lysine S-(2-methylbutanoyl)transferase (2MEBCOADH), EC 2.3.1.168
   2-methylbutanoyl-CoA(4-) + dihydrolipoamide <-> S-(2-Methylbutanoyl)-dihydrolipoamide + Coenzyme A  (cytosol)
   Genes: BCER98_RS14425

2. 3-methylbutanoyl-CoA:enzyme N6-(dihydrolipoyl)lysine (3MEBCOADH), EC 2.3.1.168
   dihydrolipoamide + Isovaleryl-CoA <-> S-(2-Methylbutanoyl)-dihydrolipoamide + Coenzyme A  (cytosol)
   Genes: BCER98_RS14425

3. LPAMMBT2, EC 1.2.4.4
   2-Methyl-1-hydroxybutyl-TPP + lipoamide <-> S-(2-Methylbutanoyl)-dihydrolipoamide + Thiamine diphosphate  (cytosol)
   Genes: bfmBAB [BCER98_RS14430] and bfmBAA [BCER98_RS14435]

4. Branched-chain alpha-keto acid dehydrogenase, E1 component, beta subunit (EC 1.2.4.4) (3MOBDC2)
   3-methyl-2-oxobutanoate + proton + Thiamine diphosphate -> 2-Methyl-1-hydroxypropyl-TPP + Carbon dioxide  (cytosol)
   Genes: bfmBAA [BCER98_RS14435] and bfmBAB [BCER98_RS14430]

5. LPAMMPT, EC 1.2.4.4
   2-Methyl-1-hydroxypropyl-TPP + lipoamide <-> S-(2-Methylpropanoyl)-dihydrolipoamide + Thiamine diphosphate  (cytosol)
   Genes: bfmBAB [BCER98_RS14430] and bfmBAA [BCER98_RS14435]

6. 2-methylpropanoyl-coa[c]:enzyme N6-(dihydrolipoyl)lysine (DHLCOALT), EC 2.3.1.168
   dihydrolipoamide + isobutyryl-CoA(4-) <-> S-(2-Methylpropanoyl)-dihydrolipoamide + Coenzyme A  (cytosol)
   Genes: BCER98_RS14425

7. 3 methyl 2 oxopentanoate decarboxylase (3MOPDC2), EC 1.2.4.4
   3-methyl-2-oxopentanoate + proton + Thiamine diphosphate -> 2-Methyl-1-hydroxybutyl-TPP + Carbon dioxide  (cytosol)
   Genes: bfmBAA [BCER98_RS14435] and bfmBAB [BCER98_RS14430]

8. 4-methyl-2-oxopentanoate decarboxylase (4MOPDC2), EC 1.2.4.4
   4-methyl-2-oxopentanoate + proton + Thiamine diphosphate -> 3-Methyl-1-hydroxybutyl-TPP + Carbon dioxide  (cytosol)
   Genes: bfmBAB [BCER98_RS14430] and bfmBAA [BCER98_RS14435]

9. LPAMMBT, EC 1.2.4.4
   3-Methyl-1-hydroxybutyl-TPP + lipoamide <-> S-(3-Methylbutanoyl)-dihydrolipoamide + Thiamine diphosphate  (cytosol)
   Genes: bfmBAA [BCER98_RS14435] and bfmBAB [BCER98_RS14430]

10. (S)-2-Aceto-2-hydroxybutanoate pyruvate-lyase (carboxylating) (ACHBPL), EC 2.2.1.6
   2-Oxobutanoate + Hydroxy ethyl Thiamin diphosphate <-> (S)-2-Aceto-2-hydroxybutanoate + Thiamine diphosphate  (cytosol)
   Genes: 315749.4.1149_6.peg or 315749.4.1150_7.peg

11. (S)-2-Aceto-2-hydroxybutanoate isomerase (2AHBUTI), EC 1.1.1.86, 5.4.99.3
   (S)-2-Aceto-2-hydroxybutanoate <-> (R)-3-Hydroxy-3-methyl-2-oxopentanoate  (cytosol)
   Genes: (ilvC [BCER98_RS06065] or ilvC [WP_011984201.1]) or (ilvC [WP_011984201.1] or ilvC [BCER98_RS06065])

12. (R)-2,3-Dihydroxy-3-methylpentanoate:NADP+ oxidoreductase (23DHMPO), EC 1.1.1.86
   (R)-2,3-Dihydroxy-3-methylpentanoate + Nicotinamide adenine dinucleotide phosphate <-> (R)-3-Hydroxy-3-methyl-2-oxopentanoate + proton + Nicotinamide adenine dinucleotide phosphate - reduced  (cytosol)
   Genes: (ilvC [WP_011984201.1] or ilvC [BCER98_RS06065]) or (ilvC [WP_011984201.1] or ilvC [BCER98_RS06065])

13. ketol-acid reductoisomerase (2-Acetolactate) (KARA2), EC 1.1.1.86
   (S)-2-Aceto-2-hydroxybutanoate + proton + Nicotinamide adenine dinucleotide phosphate - reduced <-> (R)-2,3-Dihydroxy-3-methylpentanoate + Nicotinamide adenine dinucleotide phosphate  (cytosol)
   Genes: 315749.4.1151.peg

14. Dihydroxy-acid dehydratase (2,3-dihydroxy-3-methylpentanoate) (DHAD2), EC 4.2.1.9
   (R)-2,3-Dihydroxy-3-methylpentanoate -> 3-methyl-2-oxopentanoate + Water  (cytosol)
   Genes: 315749.4.1479.peg

15. Isoleucine Transaminase (ILETA), EC 2.6.1.42
   2-Oxoglutarate + L-isoleucine <-> 3-methyl-2-oxopentanoate + L-glutamate  (cytosol)
   Genes: 315749.4.1476_18.peg

16. Leucine Transaminase (LEUTA), EC 2.6.1.42, 2.6.1.6, 2.6.1.67
   2-Oxoglutarate + L-leucine <-> 4-methyl-2-oxopentanoate + L-glutamate  (cytosol)
   Genes: 315749.4.1476_18.peg

17. Valine Transaminase (VALTA), EC 2.6.1.42, 2.6.1.6
   2-Oxoglutarate + L-valine <-> 3-methyl-2-oxobutanoate + L-glutamate  (cytosol)
   Genes: 315749.4.1476_18.peg

18. 3-methyl-2-oxobutanoate synthase (3MOBS), EC 2.3.3.13, 4.1.3.12
   3-Carboxy-3-hydroxy-4-methylpentanoate + Coenzyme A + proton <-> 3-methyl-2-oxobutanoate + Acetyl-CoA + Water  (cytosol)
   Genes: 315749.4.1152.peg

19. Valine dehydrogenase (NAD+) (L_VALMOD), EC 1.4.1.23
   Water + Nicotinamide adenine dinucleotide + L-valine <-> 3-methyl-2-oxobutanoate + proton + Nicotinamide adenine dinucleotide - reduced + Ammonium  (cytosol)
   Genes: 315749.4.2923.peg

20. pyruvatethiamin diphosphate acetaldehydetransferase (ACLS_a), EC 2.2.1.6
   proton + Pyruvate + Thiamine diphosphate -> Carbon dioxide + Hydroxy ethyl Thiamin diphosphate  (cytosol)
   Genes: ((ilvN [BCER98_RS06060] or ilvN [WP_011984200.1]) and ilvB [BCER98_RS06055]) or (pdhA [BCER98_RS13530] and pdhB [BCER98_RS13525]) or ilvB [WP_011984199.1]

21. 2-Acetolactate pyruvate-lyase (carboxylating) (ACLS_b), EC 2.2.1.6
   (S)-2-Acetolactate + Thiamine diphosphate <-> Hydroxy ethyl Thiamin diphosphate + Pyruvate  (cytosol)
   Genes: 315749.4.1149_6.peg or 315749.4.1150_7.peg

22. acetolactate synthase (ACLS), EC 2.2.1.6
   proton + 2 Pyruvate -> (S)-2-Acetolactate + Carbon dioxide  (cytosol)
   Genes: ilvB [WP_011984199.1]

23. (S)-2-Acetolactate isomerase (ALACI), EC 5.4.99.3, 1.1.1.86
   (S)-2-Acetolactate <-> 2-Oxo-3-hydroxyisovalerate  (cytosol)
   Genes: 315749.4.1151.peg

24. ketol-acid reductoisomerase (2,3-dihydroxy-3-methylbutanoate) (KARA3), EC 1.1.1.86
   (R)-2,3-Dihydroxy-3-methylbutanoate + Nicotinamide adenine dinucleotide phosphate <-> 2-Oxo-3-hydroxyisovalerate + proton + Nicotinamide adenine dinucleotide phosphate - reduced  (cytosol)
   Genes: 315749.4.1151.peg

25. ketol-acid reductoisomerase (2,3-dihydroxy-3-methylbutanoate) (KARA1), EC 1.1.1.86
   (R)-2,3-Dihydroxy-3-methylbutanoate + Nicotinamide adenine dinucleotide phosphate <-> (S)-2-Acetolactate + proton + Nicotinamide adenine dinucleotide phosphate - reduced  (cytosol)
   Genes: 315749.4.1151.peg

26. Lipoamide synthase (LPAMS), EC 1.2.4.1
   S-Acetyldihydrolipoamide + Thiamine diphosphate -> Hydroxy ethyl Thiamin diphosphate + lipoamide  (cytosol)
   Genes: pdhA [BCER98_RS13530] and pdhB [BCER98_RS13525]

27. 3-hydroxyisobutyryl-CoA hydrolase (3HBCOAHL), EC 3.1.2.4
   (S)-3-Hydroxyisobutyryl-CoA + Water -> 3-hydroxy-2-methylpropanoate + Coenzyme A + proton  (cytosol)
   Genes: (BCER98_RS08980 or BCER98_RS08980 [WP_012094223.1]) or (BCER98_RS08980 [WP_012094223.1] or BCER98_RS08980)

28. 3 hydroxyisobutyrate dehydrogenase (HIBD), EC 1.1.1.31
   3-hydroxy-2-methylpropanoate + Nicotinamide adenine dinucleotide -> 2-methyl-3-oxopropanoate + proton + Nicotinamide adenine dinucleotide - reduced  (cytosol)
   Genes: (WP_012094219.1 or BCER98_RS08960) or (BCER98_RS18195 or BCER98_RS04320 or BCER98_RS04325 or BCER98_RS18195 [WP_012096048.1]) or (WP_012094219.1 or BCER98_RS08960)

29. methylmalonate-semialdehyde dehydrogenase (MMSAD1), EC 1.2.1.27
   2-methyl-3-oxopropanoate + Coenzyme A + Nicotinamide adenine dinucleotide -> Carbon dioxide + Nicotinamide adenine dinucleotide - reduced + Propanoyl-CoA  (cytosol)
   Genes: BCER98_RS08965

30. (S)-2-methylbutanoyl-CoA:oxygen 2,3-oxidoreductase (ACOAD20), EC 1.3.8.1
   2 2-methylbutanoyl-CoA(4-) + O2 -> 2 2-methylcrotonoyl-CoA(4-) + 2 Water  (cytosol)
   Genes: BCER98_RS19465 or BCER98_RS18185 or BCER98_RS10570 or BCER98_RS19470 or BCER98_RS08955

31. 3-Methylbutanoyl-CoA:(acceptor) 2,3-oxidoreductase (ACOAD8), EC 1.3.8.4
   Flavin adenine dinucleotide oxidized + Isovaleryl-CoA <-> 3-methylbut-2-enoyl-CoA(4-) + Flavin adenine dinucleotide reduced  (cytosol)
   Genes: BCER98_RS09325

32. Methylcrotonyl-CoA carboxylase (MCCCr), EC 6.4.1.4
   3-methylbut-2-enoyl-CoA(4-) + ATP + Bicarbonate <-> trans-3-methylglutaconyl-CoA(5-) + ADP + proton + hydrogenphosphate  (cytosol)
   Genes: BCER98_RS09330 and BCER98_RS09350

33. (S)-3-Hydroxy-3-methylglutaryl-CoA hydro-lyase (MGCOAH), EC 4.2.1.18
   Hydroxymethylglutaryl-CoA <-> trans-3-methylglutaconyl-CoA(5-) + Water  (cytosol)
   Genes: BCER98_RS09345 or BCER98_RS09345

34. acyl-CoA dehydrogenase (Isobutiryl-CoA) (ACOADH2), EC 1.3.8.1
   2 isobutyryl-CoA(4-) + O2 -> 2 2-Methylprop-2-enoyl-CoA + 2 Water  (cytosol)
   Genes: BCER98_RS19465 or BCER98_RS18185 or BCER98_RS19470 or BCER98_RS10570 or BCER98_RS08955

35. (2S)-alpha-Leucine 2,3-aminomutase (ALAM)
   L-leucine <-> (3R)-beta-Leucine  (cytosol)
   Genes: BCER98_RS17560 [WP_012095948.1] or dhbC [WP_012094244.1] or BCER98_RS17560

36. dihydroxy-acid dehydratase (2,3-dihydroxy-3-methylbutanoate) (DHAD1), EC 4.2.1.9
   (R)-2,3-Dihydroxy-3-methylbutanoate -> 3-methyl-2-oxobutanoate + Water  (cytosol)
   Genes: 315749.4.1479.peg

37. (2R,3S)-3-methylmalate:NAD+ oxidoreductase (IPMD2)
   D-erythro-3-Methylmalate + Nicotinamide adenine dinucleotide -> 2-Oxobutanoate + Carbon dioxide + Nicotinamide adenine dinucleotide - reduced  (cytosol)
   Genes: 315749.4.1153.peg

38. 3-isopropylmalate dehydrogenase (EC 1.1.1.85) (IPMDr)
   3-Carboxy-2-hydroxy-4-methylpentanoate + Nicotinamide adenine dinucleotide <-> 3-Carboxy-4-methyl-2-oxopentanoate + proton + Nicotinamide adenine dinucleotide - reduced  (cytosol)
   Genes: 315749.4.1153.peg

39. 2-Oxo-4-methyl-3-carboxypentanoate decarboxylation (OMCDC), EC 1.1.1.85
   3-Carboxy-4-methyl-2-oxopentanoate + proton -> 4-methyl-2-oxopentanoate + Carbon dioxide  (cytosol)

40. 3-isopropylmalate dehydratase (IPPMIa), EC 4.2.1.33
   3-Carboxy-2-hydroxy-4-methylpentanoate <-> 2-Isopropylmaleate + Water  (cytosol)
   Genes: 315749.4.1154_15.peg or 315749.4.1155_16.peg

41. 2-isopropylmalate hydratase (IPPMIb), EC 4.2.1.33
   2-Isopropylmaleate + Water <-> 3-Carboxy-3-hydroxy-4-methylpentanoate  (cytosol)
   Genes: 315749.4.1154_15.peg or 315749.4.1155_16.peg

42. L-leucine:NAD+ oxidoreductase(deaminating) irreversible (LLEUD)
   Water + L-leucine + Nicotinamide adenine dinucleotide -> 4-methyl-2-oxopentanoate + proton + Nicotinamide adenine dinucleotide - reduced + Ammonium  (cytosol)
   Genes: 315749.4.2923.peg

43. ile-L[c]:nad[c]+ oxidoreductase(deaminating) irreversible (L_ILE3MRi)
   Water + L-isoleucine + Nicotinamide adenine dinucleotide -> 3-methyl-2-oxopentanoate + proton + Nicotinamide adenine dinucleotide - reduced + Ammonium  (cytosol)
   Genes: 315749.4.2923.peg

44. 2-Methylacetyl-CoA thiolase (MACCOAT), EC 2.3.1.16
   2-methylacetoacetyl-CoA(4-) + Coenzyme A -> Acetyl-CoA + Propanoyl-CoA  (cytosol)
   Genes: BCER98_RS19480 or (BCER98_RS18190 or BCER98_RS13770)

45. (2R,3S)-2-methylmalyl-CoA hydro-lyase (2-methylfumaryl-CoA-forming) (MMCOAHL)
   L-erythro-3-Methylmalyl-CoA <-> Water + proton + Mesaconyl-CoA  (cytosol)
   Genes: BCER98_RS04080 [WP_011983822.1] or BCER98_RS16510 [WP_041810066.1] or WP_012095683.1 or BCER98_RS16270

46. methylmalonate-semialdehyde dehydrogenase (malonic semialdehyde) (MMSAD3), EC 1.2.1.27
   Coenzyme A + 3-oxopropanoate + Nicotinamide adenine dinucleotide -> Acetyl-CoA + Carbon dioxide + Nicotinamide adenine dinucleotide - reduced  (cytosol)
   Genes: BCER98_RS08965

Genes: ilvC, BCER98_RS14425, BCER98_RS08980, bfmBAA, bfmBAB, 315749.4.1152.peg, 315749.4.1149_6.peg, 315749.4.1150_7.peg, ilvB, ilvN, pdhA, pdhB, BCER98_RS19465, BCER98_RS18185, BCER98_RS10570, BCER98_RS19470, BCER98_RS08955, BCER98_RS09325, 315749.4.1151.peg, BCER98_RS17560, dhbC, 315749.4.1479.peg, WP_012094219.1, BCER98_RS08960, BCER98_RS18195, BCER98_RS04320, BCER98_RS04325, 315749.4.1476_18.peg, 315749.4.1153.peg, 315749.4.1154_15.peg, 315749.4.1155_16.peg, 315749.4.2923.peg, BCER98_RS19480, BCER98_RS18190, BCER98_RS13770, BCER98_RS09330, BCER98_RS09350, BCER98_RS09345, BCER98_RS04080, BCER98_RS16510, WP_012095683.1, BCER98_RS16270, BCER98_RS08965